One subsystem of Pseudomonas chlororaphis (jmcamza/biotech-strains-gems), a genome-scale metabolic model of Pseudomonas chlororaphis: 29 reactions and 22 genes.
The model file names no subsystems; reactions are grouped by the subsystem or pathway that their identifiers have in BiGG, VMH, KEGG or MetaCyc, so a group may be only a fragment of its pathway.

reaction | equation | compartment | EC | gene rule | PMID
Murein D,D-endopeptidase (murein3px4p) (periplasm) | H2O + Two disacharide linked murein units, tripeptide crosslinked tetrapeptide (A2pm->D-ala) (middle of chain) → Two linked disacharide tetrapeptide and tripeptide murein units (uncrosslinked, middle of chain) | periplasm | - | WP_009049853.1 or WP_038630635.1 | -
Murein lytic transglycosylase (murein4p3p) (periplasm) | Two linked disacharide tetrapeptide and tripeptide murein units (uncrosslinked, middle of chain) → N-Acetyl-D-glucosamine(anhydrous)N-Acetylmuramyl-tripeptide + N-Acetyl-D-glucosamine(anhydrous)N-Acetylmuramyl-tetrapeptide | periplasm | - | WP_009042308.1 or WP_009047957.1 or WP_016704239.1 or WP_025807698.1 or WP_028682275.1 or WP_080710652.1 | -
N-Acetyl-D-glucosamine(anhydrous)N-Acetylmuramyl-tripeptide amidase (periplasm) | N-Acetyl-D-glucosamine(anhydrous)N-Acetylmuramyl-tripeptide + H2O → L-alanine-D-glutamate-meso-2,6-diaminoheptanedioate + N-Acetyl-D-glucosamine(anhydrous)N-Acetylmuramic acid | periplasm | - | WP_009046687.1 or WP_038635768.1 | -
GlcNAc-anhMurNAc transport in via proton symport (periplasm) | N-Acetyl-D-glucosamine(anhydrous)N-Acetylmuramic acid [periplasm] + H+ [periplasm] → N-Acetyl-D-glucosamine(anhydrous)N-Acetylmuramic acid [cytosol] + H+ [cytosol] | several | - | WP_028681821.1 | -
N-Acetyl-D-glucosamine(anhydrous)N-Acetylmuramyl beta -1,4-N-acetylglucosaminidase | N-Acetyl-D-glucosamine(anhydrous)N-Acetylmuramic acid + H2O → N-Acetyl-D-glucosamine + 1,6-anhydrous-N-Acetylmuramate | cytosol | - | WP_009047967.1 | -
N-acetylglucosamine kinase | N-Acetyl-D-glucosamine + ATP → N-Acetyl-D-glucosamine 6-phosphate + ADP + H+ | cytosol | 2.7.1.59 | - | -
1,6-anhydrous-N-Acetylmuramate kinase | 1,6-anhydrous-N-Acetylmuramate + ATP + H2O → N-acetylmuramate 6-phosphate + ADP + H+ | cytosol | - | WP_038636396.1 | -
GlcNAc-anhMurNAc tripeptide transport in via proton symport (periplasm) | N-Acetyl-D-glucosamine(anhydrous)N-Acetylmuramyl-tripeptide [periplasm] + H+ [periplasm] → N-Acetyl-D-glucosamine(anhydrous)N-Acetylmuramyl-tripeptide [cytosol] + H+ [cytosol] | several | - | WP_028681821.1 | -
N-Acetyl-D-glucosamine(anhydrous)N-Acetylmuramyl-tripeptide amidase | N-Acetyl-D-glucosamine(anhydrous)N-Acetylmuramyl-tripeptide + H2O → L-alanine-D-glutamate-meso-2,6-diaminoheptanedioate + N-Acetyl-D-glucosamine(anhydrous)N-Acetylmuramic acid | cytosol | - | WP_007922273.1 | -
UDP-N-acetylmuramate:L-alanyl-gamma-D-glutamyl-meso-diaminopimelate ligase | L-alanine-D-glutamate-meso-2,6-diaminoheptanedioate + ATP + UDP-N-acetylmuramate → ADP + H+ + Phosphate + UDP-N-acetylmuramoyl-L-alanyl-D-gamma-glutamyl-meso-2,6-diaminopimelate | cytosol | - | WP_016702691.1 | -
N-Acetyl-D-glucosamine(anhydrous)N-Acetylmuramyl-tripeptide beta -1,4-N-acetylglucosaminidase | N-Acetyl-D-glucosamine(anhydrous)N-Acetylmuramyl-tripeptide + H2O → N-Acetyl-D-glucosamine + 1,6-anhydrous-N-Acetylmuramyl-tripeptide | cytosol | - | WP_009047967.1 | -
Anhydrous-N-Acetylmuramyl-tripeptide amidase | 1,6-anhydrous-N-Acetylmuramyl-tripeptide + H2O → L-alanine-D-glutamate-meso-2,6-diaminoheptanedioate + 1,6-anhydrous-N-Acetylmuramate | cytosol | - | WP_007922273.1 | -
GlcNAc-anhMurNAc tetrapeptide transport in via proton symport (periplasm) | N-Acetyl-D-glucosamine(anhydrous)N-Acetylmuramyl-tetrapeptide [periplasm] + H+ [periplasm] → N-Acetyl-D-glucosamine(anhydrous)N-Acetylmuramyl-tetrapeptide [cytosol] + H+ [cytosol] | several | - | WP_028681821.1 | -
N-Acetyl-D-glucosamine(anhydrous)N-Acetylmuramyl-tetrapeptide amidase | N-Acetyl-D-glucosamine(anhydrous)N-Acetylmuramyl-tetrapeptide + H2O → L-alanine-D-glutamate-meso-2,6-diaminoheptanedioate-D-alanine + N-Acetyl-D-glucosamine(anhydrous)N-Acetylmuramic acid | cytosol | - | WP_007922273.1 | -
Tetrapeptide L,D-carboxypeptidase | L-alanine-D-glutamate-meso-2,6-diaminoheptanedioate-D-alanine + H2O → L-alanine-D-glutamate-meso-2,6-diaminoheptanedioate + D-Alanine | cytosol | - | WP_028683492.1 | -
UDP-N-acetylmuramate:L-alanyl-gamma-D-glutamyl-meso-diaminopimelate-D-alanine ligase | L-alanine-D-glutamate-meso-2,6-diaminoheptanedioate-D-alanine + ATP + UDP-N-acetylmuramate → ADP + H+ + Phosphate + UDP-N-acetylmuramoyl-L-alanyl-D-gamma-glutamyl-meso-2,6-diaminopimelate-D-alanine | cytosol | - | WP_016702691.1 | -
UDP-N-acetylmuramoyl-L-alanyl-D-gamma-glutamyl-meso-2,6-diaminopimelate-D-alanine L,D-carboxypeptidase | H2O + UDP-N-acetylmuramoyl-L-alanyl-D-gamma-glutamyl-meso-2,6-diaminopimelate-D-alanine → D-Alanine + UDP-N-acetylmuramoyl-L-alanyl-D-gamma-glutamyl-meso-2,6-diaminopimelate | cytosol | - | WP_028683492.1 | -
N-Acetyl-D-glucosamine(anhydrous)N-Acetylmuramyl-tetrapeptide L,D-carboxypeptidase | N-Acetyl-D-glucosamine(anhydrous)N-Acetylmuramyl-tetrapeptide + H2O → D-Alanine + N-Acetyl-D-glucosamine(anhydrous)N-Acetylmuramyl-tripeptide | cytosol | - | WP_028683492.1 | -
N-Acetyl-D-glucosamine(anhydrous)N-Acetylmuramyl-tetrapeptide beta -1,4-N-acetylglucosaminidase | N-Acetyl-D-glucosamine(anhydrous)N-Acetylmuramyl-tetrapeptide + H2O → N-Acetyl-D-glucosamine + 1,6-anhydrous-N-Acetylmuramyl-tetrapeptide | cytosol | - | WP_009047967.1 | -
Anhydrous-N-Acetylmuramyl-tetrapeptide amidase | 1,6-anhydrous-N-Acetylmuramyl-tetrapeptide + H2O → L-alanine-D-glutamate-meso-2,6-diaminoheptanedioate-D-alanine + 1,6-anhydrous-N-Acetylmuramate | cytosol | - | WP_007922273.1 | -
Anhydrous-N-Acetylmuramyl-tetrapeptide L,D-carboxypeptidase | 1,6-anhydrous-N-Acetylmuramyl-tetrapeptide + H2O → D-Alanine + 1,6-anhydrous-N-Acetylmuramyl-tripeptide | cytosol | - | WP_028683492.1 | -
Murein D,D-endopeptidase (murein5px4p) (periplasm) | H2O + Two disacharide linked murein units, pentapeptide crosslinked tetrapeptide (A2pm->D-ala) (middle of chain) → Two linked disacharide pentapeptide and tetrapeptide murein units (uncrosslinked, middle of chain) | periplasm | - | WP_009049853.1 or WP_038630635.1 | -
Murein D,D-endopeptidase (murein4px4px4p) (periplasm) | H2O + Three disacharide linked murein units (tetrapeptide crosslinked tetrapeptide (A2pm->D-ala) & tetrapeptide corsslinked tetrapeptide (A2pm->D-ala)) (middle of chain) → Three disacharide linked murein units (tetrapeptide crosslinked tetrapeptide (A2pm->D-ala), one uncrosslinked tetrapaptide) (middle of chain) | periplasm | - | WP_009049853.1 or WP_038630635.1 | -
Murein lytic transglycosylase (murein4px4p4p) (periplasm) | Three disacharide linked murein units (tetrapeptide crosslinked tetrapeptide (A2pm->D-ala), one uncrosslinked tetrapaptide) (middle of chain) → N-Acetyl-D-glucosamine(anhydrous)N-Acetylmuramyl-tetrapeptide + Two disacharide linked murein units, tetrapeptide corsslinked tetrapeptide (A2pm->D-ala) (middle of chain) | periplasm | - | WP_009042308.1 or WP_009047957.1 or WP_016704239.1 or WP_025807698.1 or WP_028682275.1 or WP_080710652.1 | -
Murein D,D-endopeptidase (murein4px4p) (periplasm) | H2O + Two disacharide linked murein units, tetrapeptide corsslinked tetrapeptide (A2pm->D-ala) (middle of chain) → Two linked disacharide tetrapeptide murein units (uncrosslinked, middle of chain) | periplasm | - | WP_009049853.1 or WP_038630635.1 | -
Murein lytic transglycosylase (murein4p4p) (periplasm) | Two linked disacharide tetrapeptide murein units (uncrosslinked, middle of chain) → 2 N-Acetyl-D-glucosamine(anhydrous)N-Acetylmuramyl-tetrapeptide | periplasm | - | WP_009042308.1 or WP_009047957.1 or WP_016704239.1 or WP_025807698.1 or WP_028682275.1 or WP_080710652.1 | -
Murein L,D-endopeptidase (murein3px3p) (periplasm) | H2O + Two disacharide linked murein units, tripeptide crosslinked tripeptide (A2pm->A2pm) (middle of chain) → Two linked disacharide tripeptide murein units (uncrosslinked, middle of chain) | periplasm | - | WP_009046530.1 or WP_009050763.1 or WP_009051131.1 or WP_028683547.1 or WP_038631119.1 or WP_038636077.1 | -
Murein lytic transglycosylase (murein3p3p) (periplasm) | Two linked disacharide tripeptide murein units (uncrosslinked, middle of chain) → 2 N-Acetyl-D-glucosamine(anhydrous)N-Acetylmuramyl-tripeptide | periplasm | - | WP_009042308.1 or WP_009047957.1 or WP_016704239.1 or WP_025807698.1 or WP_028682275.1 or WP_080710652.1 | -
Murein L,D-endopeptidase (murein5px3p) (periplasm) | H2O + Two disacharide linked murein units, pentapeptide corsslinked tripeptide (A2pm->A2pm) (middle of chain) → Two linked disacharide pentapeptide and tripeptide murein units (uncrosslinked, middle of chain) | periplasm | - | WP_009046530.1 or WP_009050763.1 or WP_009051131.1 or WP_028683547.1 or WP_038631119.1 or WP_038636077.1 | -

Subsystem: Murein Recycling